Glutathione metabolism in Pedobacter polaris

Class: Sulfur metabolism. Proteins placed by automatic annotation (unreviewed entries).

Member: glutathione gamma-glutamate hydrolase (EC 3.4.19.13); gamma-glutamyltransferase (EC 2.3.2.2). Genes: ggt (FA048_06230, A0A4U1CXP9)
  glutathione + H2O = L-cysteinylglycine + L-glutamate [RHEA:28807]
  an N-terminal (5-L-glutamyl)-[peptide] + an alpha-amino acid = 5-L-glutamyl amino acid + an N-terminal L-alpha-aminoacyl-[peptide] [RHEA:23904]
  an S-substituted glutathione + H2O = an S-substituted L-cysteinylglycine + L-glutamate [RHEA:59468]
